Organism: Punica granatum
Source: MapMan bin assignment (PLAZA 5.0)

Genes assigned to this bin (1):
- PGR031G2058

MapMan bin: Protein biosynthesis > ribosome biogenesis > small ribosomal subunit (SSU) > SSU processome > pre-40S ribosomal subunit nuclear export > export factor (Ltv1)
Identifier: 17.1.3.2.2.1
Parent bin: Protein biosynthesis > ribosome biogenesis > small ribosomal subunit (SSU) > SSU processome > pre-40S ribosomal subunit nuclear export
